Organism: Taibaiella lutea. Proteins placed by automatic annotation (unreviewed entries).

Sub-pathway: FAD from FMN
Step 1 of 1: FAD synthase (EC 2.7.7.2); riboflavin kinase (EC 2.7.1.26). Genes: F0919_00170 (A0A5M6CQ65)
  FMN + ATP + H(+) = FAD + diphosphate [RHEA:17237]
  riboflavin + ATP = FMN + ADP + H(+) [RHEA:14357]

Pathway: FAD biosynthesis (cofactor biosynthesis) in Taibaiella lutea.
